L-phenylalanine degradation in Galdieria sulphuraria

Class: Amino-acid degradation. Proteins placed by automatic annotation (unreviewed entries).

Sub-pathway: acetoacetate and fumarate from L-phenylalanine
Step 2 of 6: tyrosine transaminase (EC 2.6.1.5); aromatic-amino-acid transaminase (EC 2.6.1.57). Genes: Gasu_56640 (M2XA67)
  L-tyrosine + 2-oxoglutarate = 3-(4-hydroxyphenyl)pyruvate + L-glutamate [RHEA:15093]
Step 6 of 6: fumarylacetoacetase (EC 3.7.1.2). Genes: Gasu_41040 (M2VYP3)
  4-fumarylacetoacetate + H2O = acetoacetate + fumarate + H(+) [RHEA:10244]

Not placed at a step:
Other members. Genes: Gasu_31150 (M2Y0Y3)
